Organism: Candidatus Syntrophocurvum alkaliphilum. Proteins placed by automatic annotation (unreviewed entries).

Other members. Genes: SYNTR_1301 (A0A6I6DJG5)

Pathway: L-histidine degradation into L-glutamate (amino-acid degradation) in Candidatus Syntrophocurvum alkaliphilum.
